Root structure development

Organism: Manihot esculenta
Source: Plant Reactome R-MES-9640032; GO: root development (GO:0048364)

Inferred computationally, by protein orthology, from the curated rice pathway; names of forms and residue numbers follow that pathway's proteins.

Part of: Vegetative structure development
Contains the pathways:
- Development of root hair
- Primary root development
- Crown root development
- Lateral root development
- Root elongation

Members (sub-pathways included) (60): LOC110600751, LOC110601529, LOC110601738, LOC110601931, LOC110602222, LOC110603073, LOC110603176, LOC110603446, LOC110603595, LOC110603726, LOC110603900, LOC110605352, LOC110605370, LOC110606566, LOC110607296, LOC110609019, LOC110609081, LOC110609930, LOC110610668, LOC110610670, LOC110611334, LOC110611947, LOC110612006, LOC110612157, LOC110612195, LOC110612754, LOC110613103, LOC110613700, LOC110613774, LOC110614125, LOC110614385, LOC110614921, LOC110615177, LOC110615487, LOC110615813, LOC110615881, LOC110618580, LOC110618830, LOC110619966, LOC110620408, LOC110621759, LOC110621914, LOC110621960, LOC110624565, LOC110624595, LOC110624641, LOC110624696, LOC110626984, LOC110627590, LOC110628118, LOC110628418, LOC110628426, LOC110629131, LOC110629359, LOC110629381, LOC110630298, Manes.03G135240.v8.1, Manes.03G135300.v8.1, Manes.11G023300.v8.1, Manes.15G036200.v8.1